One subsystem of EMBL GEMs Longilinea arvoryzae KOME 1, a genome-scale metabolic model of Longilinea arvoryzae KOME 1: 4 reactions and 1 gene.
The model file names no subsystems; reactions are grouped by the subsystem or pathway that their identifiers have in BiGG, VMH, KEGG or MetaCyc, so a group may be only a fragment of its pathway.

1. 6-phospho-beta-galactosidase
   H2O + Lactose-6-phosphate → D-Glucose + D-Galactose 6-phosphate  (cytosol)
   Genes: WP_075073293.1

2. Galactose-6-phosphate isomerase
   D-Galactose 6-phosphate ⇌ D-Tagatose 6-phosphate  (cytosol)

3. Beta-glucuronidase (tryptophanyl)
   H2O + Tryptophanyl-beta-D-glucuronide → D-Glucuronate + H+ + L-Tryptophan  (cytosol)

4. Glucuronosyltransferase (tryptophanyl)
   L-Tryptophan + UDP-D-glucuronate ⇌ UDP + Tryptophanyl-beta-D-glucuronide  (cytosol)

Subsystem: Galactose metabolism